Organism: Citricoccus muralis. Proteins placed by automatic annotation (unreviewed entries).

Sub-pathway: IMP from hypoxanthine
Step 1 of 1: hypoxanthine phosphoribosyltransferase (EC 2.4.2.8). Genes: C8E99_2454 (A0A3D9LG21)
  IMP + diphosphate = hypoxanthine + 5-phospho-alpha-D-ribose 1-diphosphate [RHEA:17973]
  GMP + diphosphate = guanine + 5-phospho-alpha-D-ribose 1-diphosphate [RHEA:25424]

Pathway: IMP biosynthesis via salvage pathway (purine metabolism) in Citricoccus muralis.
